TNF signaling pathway - Theropithecus gelada (gelada)
KEGG pathway tge04668
Organism: Theropithecus gelada (gelada) (Eukaryotes > Animals > Mammals > Primates)
The steps and any description are KEGG's general ones. This genome's genes are matched to them by orthology.
Class: Environmental Information Processing > Signal transduction

Tumor necrosis factor (TNF), as a critical cytokine, can induce a wide range of intracellular signal pathways including apoptosis and cell survival as well as inflammation and immunity. Activated TNF is assembled to a homotrimer and binds to its receptors (TNFR1, TNFR2) resulting in the trimerization of TNFR1 or TNFR2. TNFR1 is expressed by nearly all cells and is the major receptor for TNF (also called TNF-alpha). In contrast, TNFR2 is expressed in limited cells such as CD4 and CD8 T lymphocytes, endothelial cells, microglia, oligodendrocytes, neuron subtypes, cardiac myocytes, thymocytes and human mesenchymal stem cells. It is the receptor for both TNF and LTA (also called TNF-beta). Upon binding of the ligand, TNFR mediates the association of some adaptor proteins such as TRADD or TRAF2, which in turn initiate recruitment of signal transducers. TNFR1 signaling induces activation of many genes, primarily controlled by two distinct pathways, NF-kappa B pathway and the MAPK cascade, or apoptosis and necroptosis. TNFR2 signaling activates NF-kappa B pathway including PI3K-dependent NF-kappa B pathway and JNK pathway leading to survival.

[Interactions and regulation (reference wiring, genes placed by orthology)]
- TNF activates TNFRSF1A.
- TNFRSF1A activates TRADD.
- TNFRSF1A dissociates from BAG4.
- TRAF2/TRAF5 activates MAP3K7, MAP3K14 and BIRC2/BIRC3.
- BIRC2/BIRC3 ubiquitinates RIPK1.
- RIPK1 activates IKBKG/112616847 [IKBKG].
- MAP3K7 phosphorylates MAP2K4/MAP2K7, MAP2K3/MAP2K6 and IKBKB.
- MAP2K3/MAP2K6 phosphorylates MAPK14 group (MAPK14, MAPK13, MAPK11, MAPK12).
- MAPK14 group activates CEBPB.
- MAPK14 group acts indirectly on RPS6KA5/RPS6KA4.
- RPS6KA5/RPS6KA4 activates CREB1 group (CREB1, CREB3L1, CREB3, CREB3L3, CREB3L2, CREB3L4, ATF2, ATF4, CREB5, ATF6B).
- MAP2K4/MAP2K7 phosphorylates MAPK10/MAPK9/MAPK8.
- MAPK10/MAPK9/MAPK8 acts indirectly on JUN/FOS.
- MAPK10/MAPK9/MAPK8 activates ITCH by phosphorylation.
- IKBKB phosphorylates NFKBIA.
- NFKBIA dissociates from RELA/NFKB1.
- MAP3K14 phosphorylates CHUK.
- MAP3K5 activates MAP2K4/MAP2K7.
- MAP3K8 activates MAP2K4/MAP2K7.
- MAP3K8 phosphorylates MAP2K1.
- MAP2K1 phosphorylates MAPK3/MAPK1.
- MAPK3/MAPK1 acts indirectly on RPS6KA5/RPS6KA4.
- ADAM17 binds RHBDF2/RHBDF1.
- RIPK1 binds RIPK3.
- RIPK3 phosphorylates MLKL.
- MLKL activates PGAM5.
- RIPK1 activates FADD by phosphorylation.
- FADD activates CASP8/CASP10.
- CASP8/CASP10 activates CASP7 and CASP3/112622580 [CASP3].
- PGAM5 activates DNM1L by dephosphorylation.
- TNF/LTA activates TNFRSF1B.
- TNFRSF1B activates TRAF2 and DAB2IP.
- TNFRSF1B indirectly activates IRF1.
- TRAF2 activates PIK3CA group (PIK3CA, PIK3CB, PIK3CD, PIK3R2, PIK3R3, PIK3R1), MAP3K14 and BIRC2/BIRC3.
- MAP3K14 phosphorylates IKBKG group (IKBKG, IKBKB, CHUK, 112616847 [IKBKG]).
- IKBKG group phosphorylates NFKBIA.
- PIK3CA group acts indirectly on AKT3/AKT2/AKT1 (phosphorylation).
- BIRC2/BIRC3 activates RIPK1.
- RIPK1 activates MAP2K3.
- MAP2K3 phosphorylates MAPK14 group.
- DAB2IP acts indirectly on MAPK10/MAPK9/MAPK8.
- MAPK10/MAPK9/MAPK8 phosphorylates JUN.
- IRF1 induces expression of IFNB1.

[Genes]
- IL18R1 (112604622): interleukin-18 receptor 1 isoform X1 [K05173]
- IL1B (112604696): interleukin-1 beta isoform X1 [K04519]
- ADAM17 (112604761): disintegrin and metalloproteinase domain-containing protein 17 isoform X1 [K06059; EC 3.4.24.86]
- BIRC8 (112605321): LOW QUALITY PROTEIN: baculoviral IAP repeat-containing protein 8 [K04725; EC 2.3.2.27]
- CSF1 (112605466): macrophage colony-stimulating factor 1 isoform X1 [K05453]
- BIRC2 (112605791): baculoviral IAP repeat-containing protein 2 isoform X1 [K16060]
- BIRC3 (112605792): baculoviral IAP repeat-containing protein 3 [K16060]
- RELA (112605794): transcription factor p65 isoform X1 [K04735]
- FADD (112606728): FAS-associated death domain protein [K02373]
- CREB3L1 (112607019): cyclic AMP-responsive element-binding protein 3-like protein 1 [K09048]
- RPS6KA4 (112607126): ribosomal protein S6 kinase alpha-4 isoform X1 [K16510; EC 2.7.11.1]
- MMP3 (112607314): stromelysin-1 [K01394; EC 3.4.24.17]
- TRAF2 (112608018): TNF receptor-associated factor 2 [K03173; EC 2.3.2.27]
- TRAF1 (112608030): TNF receptor-associated factor 1 isoform X1 [K03172]
- DAB2IP (112608146): disabled homolog 2-interacting protein isoform X1 [K19901]
- CREB3 (112608313): cyclic AMP-responsive element-binding protein 3 [K09048]
- IFNB1 (112608413): interferon beta [K05415]
- TNFRSF1B (112608993): tumor necrosis factor receptor superfamily member 1B [K05141]
- MAP2K3 (112608997): dual specificity mitogen-activated protein kinase kinase 3 isoform X1 [K04432; EC 2.7.12.2]
- CCL5 (112609075): C-C motif chemokine 5 [K12499]
- AKT3 (112609286): RAC-gamma serine/threonine-protein kinase isoform X1 [K04456; EC 2.7.11.1]
- MAP2K6 (112609390): dual specificity mitogen-activated protein kinase kinase 6 [K04433; EC 2.7.12.2]
- MAP2K4 (112609481): dual specificity mitogen-activated protein kinase kinase 4 isoform X1 [K04430; EC 2.7.12.2]
- CCL2 (112609760): C-C motif chemokine 2 [K14624]
- MAP3K14 (112609983): mitogen-activated protein kinase kinase kinase 14 [K04466; EC 2.7.11.25]
- TRAF5 (112610017): TNF receptor-associated factor 5 isoform X1 [K09849]
- RHBDF2 (112610079): inactive rhomboid protein 2 isoform X1 [K27588]
- SOCS3 (112610241): suppressor of cytokine signaling 3 [K04696]
- PTGS2 (112611851): prostaglandin G/H synthase 2 [K11987; EC 1.14.99.1]
- PIK3R2 (112612001): phosphatidylinositol 3-kinase regulatory subunit beta isoform X1 [K02649]
- AKT2 (112612288): RAC-beta serine/threonine-protein kinase isoform X1 [K04456; EC 2.7.11.1]
- BCL3 (112612624): B-cell lymphoma 3 protein [K09258]
- JUNB (112613026): transcription factor jun-B [K09028]
- CREB3L3 (112613040): cyclic AMP-responsive element-binding protein 3-like protein 3 isoform X1 [K09048]
- ICAM1 (112613138): intercellular adhesion molecule 1 [K06490]
- MAP2K7 (112613256): dual specificity mitogen-activated protein kinase kinase 7 isoform X1 [K04431; EC 2.7.12.2]
- RHBDF1 (112613687): inactive rhomboid protein 1 isoform X1 [K27588]
- MAPK3 (112614214): mitogen-activated protein kinase 3 isoform X1 [K04371; EC 2.7.11.24]
- CYLD (112614307): ubiquitin carboxyl-terminal hydrolase CYLD isoform X1 [K08601; EC 3.4.19.12]
- NOD2 (112614372): nucleotide-binding oligomerization domain-containing protein 2 isoform X1 [K10165]
- TRADD (112614422): tumor necrosis factor receptor type 1-associated DEATH domain protein isoform X1 [K03171]
- CX3CL1 (112614521): fractalkine isoform X1 [K05508]
- PIK3R3 (112614522): phosphatidylinositol 3-kinase regulatory subunit gamma isoform X1 [K02649]
- MLKL (112614830): mixed lineage kinase domain-like protein [K08849; EC 2.7.11.1]
- VEGFD (112615683): vascular endothelial growth factor D [K05449]
- IKBKG (112616513): NF-kappa-B essential modulator isoform X1 [K07210]
- XIAP (112616539): E3 ubiquitin-protein ligase XIAP [K04725; EC 2.3.2.27]
- TAB3 (112616616): TGF-beta-activated kinase 1 and MAP3K7-binding protein 3 [K12793]
- 112616847: NF-kappa-B essential modulator-like [K07210]
- 112616891: C-X-C motif chemokine 3 [K05505]
- PIK3CA (112618874): phosphatidylinositol 4,5-bisphosphate 3-kinase catalytic subunit alpha isoform [K00922; EC 2.7.1.153]
- PIK3CB (112619294): phosphatidylinositol 4,5-bisphosphate 3-kinase catalytic subunit beta isoform [K00922; EC 2.7.1.153]
- JUN (112619625): transcription factor AP-1 [K04448]
- CREB3L2 (112620604): cyclic AMP-responsive element-binding protein 3-like protein 2 [K09048]
- CREB5 (112621312): cyclic AMP-responsive element-binding protein 5 isoform X1 [K09047]
- IL6 (112621592): interleukin-6 isoform X1 [K05405]
- RIPK1 (112622229): receptor-interacting serine/threonine-protein kinase 1 isoform X1 [K02861; EC 2.7.11.1]
- ATF6B (112622249): cyclic AMP-dependent transcription factor ATF-6 beta isoform X1 [K09049]
- 112622580: LOW QUALITY PROTEIN: caspase-3-like [K02187; EC 3.4.22.56]
- MAPK14 (112622701): mitogen-activated protein kinase 14 isoform X1 [K04441; EC 2.7.11.24]
- MAP3K7 (112622899): mitogen-activated protein kinase kinase kinase 7 isoform X1 [K04427; EC 2.7.11.25]
- TNF (112622917): tumor necrosis factor [K03156]
- TAB2 (112622975): TGF-beta-activated kinase 1 and MAP3K7-binding protein 2 [K04404]
- TNFAIP3 (112623017): tumor necrosis factor alpha-induced protein 3 isoform X1 [K11859; EC 3.4.19.12]
- LTA (112623174): lymphotoxin-alpha [K05468]
- MAP3K5 (112623422): mitogen-activated protein kinase kinase kinase 5 [K04426; EC 2.7.11.25]
- MAPK13 (112623522): mitogen-activated protein kinase 13 isoform X1 [K04441; EC 2.7.11.24]
- EDN1 (112623785): endothelin-1 [K16366]
- 112624312: C-X-C motif chemokine 5-like [K05506]
- 112624313: C-X-C motif chemokine 5-like [K05506]
- MAPK10 (112624632): mitogen-activated protein kinase 10 isoform X1 [K04440; EC 2.7.11.24]
- 112624653: growth-regulated alpha protein-like [K05505]
- CXCL1 (112624697): growth-regulated alpha protein [K05505]
- NFKB1 (112624752): nuclear factor NF-kappa-B p105 subunit isoform X1 [K02580]
- CXCL10 (112624755): C-X-C motif chemokine 10 [K12671]
- IL15 (112624783): interleukin-15 isoform X1 [K05433]
- CXCL6 (112624923): C-X-C motif chemokine 6 [K05506]
- 112625022: growth-regulated alpha protein-like [K05505]
- CASP3 (112625066): caspase-3 isoform X1 [K02187; EC 3.4.22.56]
- 112625248: growth-regulated alpha protein-like [K05505]
- VEGFC (112625469): vascular endothelial growth factor C isoform X1 [K05449]
- IRF1 (112625807): interferon regulatory factor 1 isoform X1 [K09444]
- PIK3R1 (112625914): phosphatidylinositol 3-kinase regulatory subunit alpha isoform X1 [K02649]
- MAPK9 (112626308): mitogen-activated protein kinase 9 isoform X1 [K04440; EC 2.7.11.24]
- SELE (112626345): E-selectin [K06494]
- CSF2 (112626456): granulocyte-macrophage colony-stimulating factor [K05427]
- MAP2K1 (112627624): dual specificity mitogen-activated protein kinase kinase 1 isoform X1 [K04368; EC 2.7.12.2]
- RPS6KA5 (112628450): ribosomal protein S6 kinase alpha-5 isoform X1 [K04445; EC 2.7.11.1]
- FOS (112628560): proto-oncogene c-Fos isoform X1 [K04379]
- NFKBIA (112628601): NF-kappa-B inhibitor alpha [K04734]
- RIPK3 (112628650): receptor-interacting serine/threonine-protein kinase 3 [K08847; EC 2.7.11.1]
- MMP14 (112629015): matrix metalloproteinase-14 [K07763; EC 3.4.24.80]
- TRAF3 (112629252): TNF receptor-associated factor 3 isoform X1 [K03174]
- AKT1 (112629473): RAC-alpha serine/threonine-protein kinase isoform X1 [K04456; EC 2.7.11.1]
- IKBKB (112629970): inhibitor of nuclear factor kappa-B kinase subunit beta isoform X1 [K07209; EC 2.7.11.10]
- BAG4 (112630643): BAG family molecular chaperone regulator 4 isoform X1 [K09558]
- FAS (112631569): tumor necrosis factor receptor superfamily member 6 isoform X1 [K04390]
- MAPK8 (112631631): mitogen-activated protein kinase 8 isoform X1 [K04440; EC 2.7.11.24]
- CASP7 (112631724): caspase-7 isoform X1 [K04397; EC 3.4.22.60]
- CHUK (112632013): inhibitor of nuclear factor kappa-B kinase subunit alpha isoform X1 [K04467; EC 2.7.11.10]
- MAP3K8 (112632119): mitogen-activated protein kinase kinase kinase 8 [K04415; EC 2.7.11.25]
- MMP9 (112632530): matrix metalloproteinase-9 [K01403; EC 3.4.24.35]
- ATF4 (112632664): cyclic AMP-dependent transcription factor ATF-4 isoform X1 [K04374]
- MAPK1 (112632792): mitogen-activated protein kinase 1 isoform X1 [K04371; EC 2.7.11.24]
- ITCH (112633058): E3 ubiquitin-protein ligase Itchy homolog isoform X1 [K05632; EC 2.3.2.26]
- MAPK11 (112633066): mitogen-activated protein kinase 11 [K04441; EC 2.7.11.24]
- JAG1 (112633075): protein jagged-1 isoform X1 [K06052]
- LIF (112633158): leukemia inhibitory factor [K05419]
- CEBPB (112633648): CCAAT/enhancer-binding protein beta [K10048]
- MAPK12 (112633654): mitogen-activated protein kinase 12 isoform X1 [K04441; EC 2.7.11.24]
- TAB1 (112633811): TGF-beta-activated kinase 1 and MAP3K7-binding protein 1 isoform X1 [K04403]
- PGAM5 (112634015): serine/threonine-protein phosphatase PGAM5, mitochondrial isoform X1 [K15637; EC 3.1.3.16]
- PIK3CD (112634042): phosphatidylinositol 4,5-bisphosphate 3-kinase catalytic subunit delta isoform [K00922; EC 2.7.1.153]
- TNFRSF1A (112635096): tumor necrosis factor receptor superfamily member 1A isoform X1 [K03158]
- VCAM1 (112635217): vascular cell adhesion protein 1 isoform X1 [K06527]
- DNM1L (112635536): dynamin-1-like protein isoform X1 [K17065; EC 3.6.5.5]
- CREB1 (112636017): cyclic AMP-responsive element-binding protein 1 isoform X1 [K05870]
- CCL20 (112636213): C-C motif chemokine 20 isoform X1 [K14625]
- CASP8 (112636264): caspase-8 isoform X1 [K04398; EC 3.4.22.61]
- CASP10 (112636361): caspase-10 isoform X1 [K04400; EC 3.4.22.63]
- CREB3L4 (112636418): cyclic AMP-responsive element-binding protein 3-like protein 4 isoform X1 [K09048]
- ATF2 (112636593): cyclic AMP-dependent transcription factor ATF-2 isoform X1 [K04450]

[Related pathways]
- MAPK signaling pathway; NF-kappa B signaling pathway; Ubiquitin mediated proteolysis; PI3K-Akt signaling pathway; Apoptosis
